MapMan bin: Protein modification > glycosylation > N-linked glycosylation > dolichol-phosphate biosynthesis > dehydro-dolichyl diphosphate synthase (DPS)
Species: Brachypodium distachyon
Database: MapMan bin assignment (PLAZA 5.0)
Identifier: 18.1.1.1.2
Parent bin: Protein modification > glycosylation > N-linked glycosylation > dolichol-phosphate biosynthesis

Genes assigned to this bin (1):
- LOC100830201 (isoprenyl transferase)
